Pathway: Pantothenate and CoA biosynthesis - Amaranthus tricolor (tampala)
KEGG pathway atri00770
Organism: Amaranthus tricolor (tampala) (Eukaryotes > Plants > Eudicots > Amaranth family)
Genes are placed on KEGG's reference pathway by orthology. The organism may not use every step.
Class: Metabolism > Metabolism of cofactors and vitamins

[Pyrimidine degradation, uracil => beta-alanine, thymine => 3-aminoisobutanoate (module M00046, complete in this genome)]
(1) Uracil <=> 5,6-Dihydrouracil. 5,6-Dihydrouracil + NADP+ <=> Uracil + NADPH + H+ (R00978, EC 1.3.1.2). Catalysed by dihydropyrimidine dehydrogenase (NADP+): 130802740.
(2) 5,6-Dihydrouracil => 3-Ureidopropionate. 5,6-Dihydrouracil + H2O <=> 3-Ureidopropionate (R02269, EC 3.5.2.2). Catalysed by dihydropyrimidinase: 130796798.
(3) 3-Ureidopropionate => beta-Alanine. 3-Ureidopropionate + H2O <=> beta-Alanine + CO2 + Ammonia (R00905, EC 3.5.1.6). Catalysed by beta-ureidopropionase: 130797346.
(4) New starting compound: Thymine => (R)-5,6-Dihydrothymine. (R)-5,6-Dihydrothymine + NADP+ <=> Thymine + NADPH + H+ (R01415, EC 1.3.1.2). Catalysed by dihydropyrimidine dehydrogenase (NADP+): 130802740.
(5) (R)-5,6-Dihydrothymine => (R)-3-Ureidoisobutyrate. (R)-5,6-Dihydrothymine + H2O <=> (R)-3-Ureidoisobutyrate (R03055, EC 3.5.2.2). Catalysed by dihydropyrimidinase: 130796798.
(6) (R)-3-Ureidoisobutyrate => (R)-3-Amino-2-methylpropanoate. (R)-3-Ureidoisobutyrate + H2O <=> (R)-3-Amino-2-methylpropanoate + CO2 + Ammonia (R04666, EC 3.5.1.6). Catalysed by beta-ureidopropionase: 130797346.

[Coenzyme A biosynthesis, pantothenate => CoA (module M00120, partly present)]
(1) Pantothenate => D-4'-Phosphopantothenate. Reaction R03018. No gene is listed for this step.
(2) D-4'-Phosphopantothenate => (R)-4'-Phosphopantothenoyl-L-cysteine. ATP + D-4'-Phosphopantothenate + L-Cysteine <=> AMP + Diphosphate + (R)-4'-Phosphopantothenoyl-L-cysteine (R04230, EC 6.3.2.51). Catalysed by phosphopantothenate---cysteine ligase (ATP): 130810235.
(3) (R)-4'-Phosphopantothenoyl-L-cysteine => Pantetheine 4'-phosphate. (R)-4'-Phosphopantothenoyl-L-cysteine <=> Pantetheine 4'-phosphate + CO2 (R03269, EC 4.1.1.36). Catalysed by phosphopantothenoylcysteine decarboxylase: 130818392, 130811759, 130801420.
(4) Pantetheine 4'-phosphate <=> Dephospho-CoA. ATP + Pantetheine 4'-phosphate <=> Diphosphate + Dephospho-CoA (R03035, EC 2.7.7.3). Catalysed by pantetheine-phosphate adenylyltransferase: 130808771.
(5) Dephospho-CoA => CoA. ATP + Dephospho-CoA <=> ADP + CoA (R00130, EC 2.7.1.24). Catalysed by dephospho-CoA kinase: 130799729.

[Pantothenate biosynthesis, 2-oxoisovalerate/spermine => pantothenate (module M00913, partly present)]
(1) 3-Methyl-2-oxobutanoic acid => 2-Dehydropantoate. 5,10-Methylenetetrahydrofolate + 3-Methyl-2-oxobutanoic acid + H2O <=> Tetrahydrofolate + 2-Dehydropantoate (R01226, EC 2.1.2.11). Catalysed by 3-methyl-2-oxobutanoate hydroxymethyltransferase: 130811367.
(2) 2-Dehydropantoate <=> (R)-Pantoate. Reaction R02472. No gene is listed for this step.
(3) New starting compound: Spermine => 3-Aminopropanal. Spermine + Oxygen + H2O <=> Spermidine + 3-Aminopropanal + Hydrogen peroxide (R09076, EC 1.5.3.17). Catalysed by polyamine oxidase: 130806122, 130806580, 130817602.
(4) 3-Aminopropanal => beta-Alanine. 3-Aminopropanal + NAD+ + H2O <=> beta-Alanine + NADH + H+ (R00904, EC 1.2.1.3). Catalysed by aldehyde dehydrogenase (NAD+): 130820295, 130807550, 130807561, 130810381, 130828166, 130800133, 130828910.
(5) (R)-Pantoate + beta-Alanine => Pantothenate. ATP + (R)-Pantoate + beta-Alanine <=> AMP + Diphosphate + Pantothenate (R02473, EC 6.3.2.1). Catalysed by pantoate--beta-alanine ligase: 130813146.

[Further reactions]
- L-Valine <=> 3-Methyl-2-oxobutanoic acid. L-Valine + 2-Oxoglutarate <=> 3-Methyl-2-oxobutanoic acid + L-Glutamate (R01214, EC 2.6.1.42). Catalysed by branched-chain amino acid aminotransferase: 130807370, 130798111, 130810563, 130814812.
- Pantetheine 4'-phosphate <=> Dephospho-CoA. Dephospho-CoA + H2O <=> Pantetheine 4'-phosphate + AMP (R03036, EC 3.6.1.9). Catalysed by ectonucleotide pyrophosphatase/phosphodiesterase family member 1/3: 130824432, 130814907.
- CoA + Apo-[acyl-carrier protein] => Acyl-carrier protein + Adenosine 3',5'-bisphosphate. CoA + Apo-[acyl-carrier protein] <=> Adenosine 3',5'-bisphosphate + Acyl-carrier protein (R01625, EC 2.7.8.-). Catalysed by 4'-phosphopantetheinyl transferase: 130812657.
- Pyruvate => (S)-2-Acetolactate. (S)-2-Acetolactate + CO2 <=> 2 Pyruvate (R00226, EC 2.2.1.6). Catalysed by acetolactate synthase I/II/III large subunit: 130797457; acetolactate synthase I/III small subunit: 130806676, 130797051, 130817917.
- (S)-2-Acetolactate => (R)-2,3-Dihydroxy-3-methylbutanoate. (R)-2,3-Dihydroxy-3-methylbutanoate + NADP+ <=> (S)-2-Acetolactate + NADPH + H+ (R04439, EC 1.1.1.86). Catalysed by ketol-acid reductoisomerase: 130822849.
- (R)-2,3-Dihydroxy-3-methylbutanoate => 3-Methyl-2-oxobutanoic acid. (R)-2,3-Dihydroxy-3-methylbutanoate <=> 3-Methyl-2-oxobutanoic acid + H2O (R04441, EC 4.2.1.9). Catalysed by dihydroxy-acid dehydratase: 130818266.

[Modules complete in this genome]
- Valine/isoleucine biosynthesis, pyruvate => valine / 2-oxobutanoate => isoleucine (M00019)
- Pyrimidine degradation, uracil => beta-alanine, thymine => 3-aminoisobutanoate (M00046)
